Organism: Pseudoalteromonas phenolica. Proteins placed by automatic annotation (unreviewed entries).

Sub-pathway: 1-deoxy-D-xylulose 5-phosphate from D-glyceraldehyde 3-phosphate and pyruvate
Step 1 of 1: 1-deoxy-D-xylulose-5-phosphate synthase (EC 2.2.1.7). Genes: dxs (PP2015_2677, A0A0S2K497)
  D-glyceraldehyde 3-phosphate + pyruvate + H(+) = 1-deoxy-D-xylulose 5-phosphate + CO2 [RHEA:12605]

Pathway: 1-deoxy-D-xylulose 5-phosphate biosynthesis (metabolic intermediate biosynthesis) in Pseudoalteromonas phenolica.
